Inorganic Ion Transport and Metabolism in Haematobacter massiliensis CCUG 47968
Subsystem of EMBL GEMs Haematobacter massiliensis CCUG 47968, a genome-scale metabolic model of Haematobacter massiliensis CCUG 47968. It holds 44 reactions and 39 genes.
The model file names no subsystems; reactions are grouped by the subsystem or pathway that their identifiers have in BiGG, VMH, KEGG or MetaCyc, so a group may be only a fragment of its pathway.

reaction | equation | compartment | EC | gene rule | PMID
ASR: Arsenate reductase | Arsenate + 2 Reduced glutathione => Arsenite + Oxidized glutathione + H2O | cytosol | 1.20.4.1 | WP_084683994.1 | -
CLt3_2pp: Chloride transport out via proton antiport (2:1) (periplasm) | H+ [cytosol] + 2 Chloride [periplasm] => 2 Chloride [cytosol] + H+ [periplasm] | several | - | WP_084684220.1 | -
CU1Opp: Cuprous Oxidase (Cu+1) | 4 Cu+ + 4 H+ + O2 => 4 Cu2+ + 2 H2O | periplasm | 1.16.3 | WP_035714453.1 | -
CU2tpp: Copper transport in via permease (no H+) | Cu2+ [periplasm] => Cu2+ [cytosol] | several | - | - | -
CU2abcpp: Copper (Cu+2) ABC transporter (periplasm) | ATP [cytosol] + Cu2+ [cytosol] + H2O [cytosol] => ADP [cytosol] + H+ [cytosol] + Phosphate [cytosol] + Cu2+ [periplasm] | several | 3.6.3.4 | WP_035712144.1 or WP_035714030.1 or WP_035714086.1 | -
FDMO: FMNH2-dependent monooxygenase | Reduced FMN + Isethionic acid + O2 => FMN + Glycolaldehyde + H+ + H2O + Sulfite | cytosol | 1.14.14.5 | WP_051911128.1 | -
FDMO2: FMNH2-dependent monooxygenase (methanesulfonate) | Reduced FMN + Methanesulfonate + O2 => Formaldehyde + FMN + H+ + H2O + Sulfite | cytosol | 1.14.14.5 | WP_051911128.1 | -
FDMO3: FMNH2-dependent monooxygenase (ethanesulfonate) | Ethanesulfonate + Reduced FMN + O2 => Acetaldehyde + FMN + H+ + H2O + Sulfite | cytosol | - | WP_051911128.1 | -
FDMO4: FMNH2-dependent monooxygenase (butanesulfonate) | Butanesulfonate + Reduced FMN + O2 => Butanal + FMN + H+ + H2O + Sulfite | cytosol | 1.14.14.5 | WP_051911128.1 | -
FDMO6: FMNH2-dependent monooxygenase (sulfoacetate) | Reduced FMN + O2 + Sulfoacetate => FMN + Glyoxylate + H+ + H2O + Sulfite | cytosol | - | WP_051911128.1 | -
FEENTERtex: Enterochelin transport (secretion periplasm) | Enterochelin [periplasm] + H+ [periplasm] => H+ [cytosol] + Enterochelin [extracellular space] | several | - | WP_035706389.1 | -
HG2abcpp: Mercury (Hg+2) ABC transporter (periplasm) | ATP [cytosol] + H2O [cytosol] + Hg2+ [cytosol] => ADP [cytosol] + H+ [cytosol] + Phosphate [cytosol] + Hg2+ [periplasm] | several | - | WP_035712144.1 or WP_035714086.1 | -
HG2t3pp: Mercury (Hg+2) transport out via proton antiport (periplasm) | Hg2+ [cytosol] + H+ [periplasm] => H+ [cytosol] + Hg2+ [periplasm] | several | - | WP_035713046.1 | -
MG2tpp: Magnesium (+2) transport in via diffusion | Magnesium [periplasm] => Magnesium [cytosol] | several | - | WP_035707414.1 | -
MG2uabcpp: Magnesium (Mg+2) ABC transporter (ubtake, periplasm) | ATP [cytosol] + H2O [cytosol] + Magnesium [periplasm] => ADP [cytosol] + H+ [cytosol] + Magnesium [cytosol] + Phosphate [cytosol] | several | 3.6.3.2 | WP_035706037.1 or WP_035708223.1 | -
MOBDabcpp: Molybdate transport via ABC system (periplasm) | ATP [cytosol] + H2O [cytosol] + Molybdate [periplasm] => ADP [cytosol] + H+ [cytosol] + Molybdate [cytosol] + Phosphate [cytosol] | several | 3.6.3.29 | (WP_035705565.1 and WP_035705571.1 and WP_035705573.1) or (WP_035711422.1 and WP_035711423.1 and WP_051911003.1) or (WP_035705565.1 and WP_035705568.1 and WP_035705571.1 and WP_035705573.1) or (WP_035705565.1 and WP_035705571.1 and WP_035705573.1 and WP_035713175.1) or (WP_035705565.1 and WP_035713169.1 and WP_035713172.1 and WP_035713175.1) | -
NAt3pp: Sodium transport out via proton antiport (cytoplasm to periplasm) | Sodium [cytosol] + H+ [periplasm] => H+ [cytosol] + Sodium [periplasm] | several | - | WP_035713060.1 or WP_035713661.1 | -
NH4tpp: Ammonia reversible transport (periplasm) | Ammonium [periplasm] <=> Ammonium [cytosol] | several | - | WP_035709386.1 (can also be spontaneous) | -
NO2t2rpp: Nitrite transport in via proton symport, reversible (periplasm) | H+ [periplasm] + Nitrite [periplasm] <=> H+ [cytosol] + Nitrite [cytosol] | several | - | - | -
O2tpp: O2 transport via diffusion (periplasm) | O2 [periplasm] <=> O2 [cytosol] | several | - | none (spontaneous) | -
SALCHS4FEabcpp: Salmochelin S4 Fe III transport via ABC system periplasm | ATP [cytosol] + H2O [cytosol] + Salmochelin-S4-Fe-III [periplasm] => ADP [cytosol] + H+ [cytosol] + Phosphate [cytosol] + Salmochelin-S4-Fe-III [cytosol] | several | - | - | -
SALCHS4FER1: Salmochelin S4 Fe III reduction Fe III unloading | FADH2 + 2 Salmochelin-S4-Fe-III => FAD + 2 Fe2+ + 2 H+ + 2 Salmochelin-S4 | cytosol | - | - | -
FE2t3pp: Iron (Fe+2) transport out via proton antiport (periplasm) | Fe2+ [cytosol] + H+ [periplasm] => H+ [cytosol] + Fe2+ [periplasm] | several | - | WP_035713046.1 | -
FE2abcpp: Iron (II) transport via ABC system (periplasm) | ATP [cytosol] + H2O [cytosol] + Fe2+ [periplasm] => ADP [cytosol] + Fe2+ [cytosol] + H+ [cytosol] + Phosphate [cytosol] | several | - | WP_035706548.1 | -
FEROpp: Ferroxidase | 4 Fe2+ + 4 H+ + O2 => 4 Fe3+ + 2 H2O | periplasm | 1.16.3.1 | WP_035714453.1 | -
SALCHS4tex: Salmochelin S4 transport secretion periplasm | H+ [periplasm] + Salmochelin-S4 [periplasm] => H+ [cytosol] + Salmochelin-S4 [extracellular space] | several | - | - | -
SULabcpp: Sulfate transport via ABC system (periplasm) | ATP [cytosol] + H2O [cytosol] + Sulfate [periplasm] => ADP [cytosol] + H+ [cytosol] + Phosphate [cytosol] + Sulfate [cytosol] | several | 3.6.3.25 | (WP_035705565.1 and WP_035705571.1 and WP_035705573.1) or (WP_035711422.1 and WP_035711423.1 and WP_051911003.1) or (WP_035705565.1 and WP_035705568.1 and WP_035705571.1 and WP_035705573.1) or (WP_035705565.1 and WP_035705571.1 and WP_035705573.1 and WP_035713175.1) or (WP_035705565.1 and WP_035713169.1 and WP_035713172.1 and WP_035713175.1) | -
TSULabcpp: Thiosulfate transport via ABC system (periplasm) | ATP [cytosol] + H2O [cytosol] + Thiosulfate [periplasm] => ADP [cytosol] + H+ [cytosol] + Phosphate [cytosol] + Thiosulfate [cytosol] | several | 3.6.3.25 | (WP_035705565.1 and WP_035705571.1 and WP_035705573.1) or (WP_035705565.1 and WP_035705568.1 and WP_035705571.1 and WP_035705573.1) or (WP_035705565.1 and WP_035705571.1 and WP_035705573.1 and WP_035713175.1) or (WP_035705565.1 and WP_035713169.1 and WP_035713172.1 and WP_035713175.1) | -
CD2abcpp: Cadmium (Cd+2) ABC transporter (periplasm) | ATP [cytosol] + Cadmium [cytosol] + H2O [cytosol] => ADP [cytosol] + H+ [cytosol] + Phosphate [cytosol] + Cadmium [periplasm] | several | 3.6.3.46 | WP_035712144.1 or WP_035714086.1 | -
CD2tpp: Cadmium (+2) transport in via permease (no H+) | Cadmium [periplasm] => Cadmium [cytosol] | several | - | - | -
CD2t3pp: Cadmium (Cd+2) transport out via proton antiport (periplasm) | Cadmium [cytosol] + H+ [periplasm] => H+ [cytosol] + Cadmium [periplasm] | several | - | WP_035713046.1 or WP_084684120.1 | -
COBALT2abcpp: Cobalt (Co+2) ABC transporter (periplasm) | ATP [cytosol] + Co2+ [cytosol] + H2O [cytosol] => ADP [cytosol] + H+ [cytosol] + Phosphate [cytosol] + Co2+ [periplasm] | several | - | WP_035712144.1 or WP_035714086.1 or WP_051911451.1 | -
COBALT2tpp: Cobalt transport in via permease (no H+) | Co2+ [periplasm] => Co2+ [cytosol] | several | - | WP_035707414.1 | -
COBALT2t3pp: Cobalt (Co+2) transport out via proton antiport (periplasm) | Co2+ [cytosol] + H+ [periplasm] => H+ [cytosol] + Co2+ [periplasm] | several | - | WP_035713046.1 or WP_084684120.1 | -
Kt2pp: Potassium transport in via proton symport (periplasm) | H+ [periplasm] + Potassium [periplasm] => H+ [cytosol] + Potassium [cytosol] | several | - | WP_035705918.1 or WP_084683939.1 or (WP_035705918.1 and WP_035713259.1) | -
Kt3pp: Potassium transport out via proton antiport (periplasm) | Potassium [cytosol] + H+ [periplasm] => H+ [cytosol] + Potassium [periplasm] | several | - | WP_035707420.1 or WP_035713661.1 | -
MN2t3pp: Manganese (Mn+2) transport out via proton antiport (periplasm) | Mn2+ [cytosol] + H+ [periplasm] => H+ [cytosol] + Mn2+ [periplasm] | several | - | WP_035713046.1 or WP_084684120.1 | -
MNabc_1: Manganese Mn2 transport via ABC system periplasm | ATP [cytosol] + H2O [cytosol] + Mn2+ [periplasm] => ADP [cytosol] + H+ [cytosol] + Mn2+ [cytosol] + Phosphate [cytosol] | several | 3.6.3.35 | WP_035711042.1 and WP_035711044.1 and WP_035711046.1 and WP_084684111.1 | -
NI2abcpp: Nickle (Ni+2) ABC transporter (periplasm) | ATP [cytosol] + H2O [cytosol] + Nickel [cytosol] => ADP [cytosol] + H+ [cytosol] + Phosphate [cytosol] + Nickel [periplasm] | several | 3.6.3.24 | WP_035712144.1 or WP_035714086.1 | -
NI2tpp: Nickel (+2) transport in via permease (no H+) | Nickel [periplasm] => Nickel [cytosol] | several | - | WP_035707414.1 | -
NI2t3pp: Nickle (Ni+2) transport out via proton antiport (periplasm) | Nickel [cytosol] + H+ [periplasm] => H+ [cytosol] + Nickel [periplasm] | several | - | WP_035713046.1 or WP_084684120.1 | -
ZN2abcpp: Zinc (Zn+2) ABC transporter, efflux (periplasm) | ATP [cytosol] + H2O [cytosol] + Zinc [cytosol] => ADP [cytosol] + H+ [cytosol] + Phosphate [cytosol] + Zinc [periplasm] | several | 3.6.3.5 | WP_035712144.1 or WP_035714086.1 | -
ZNabcpp: Zinc (Zn+2) transport via ABC system (periplasm) | ATP [cytosol] + H2O [cytosol] + Zinc [periplasm] => ADP [cytosol] + H+ [cytosol] + Phosphate [cytosol] + Zinc [cytosol] | several | 3.6.3.5 | WP_035712334.1 and WP_035712341.1 and WP_035712343.1 | -
ZN2t3pp: Zinc (Zn+2) transport out via proton antiport (periplasm) | Zinc [cytosol] + H+ [periplasm] => H+ [cytosol] + Zinc [periplasm] | several | - | WP_035713046.1 or WP_084684120.1 | -